# Biosynthesis of various plant secondary metabolites - Sulfurihydrogenibium sp. YO3AOP1
KEGG pathway sul00999
Organism: Sulfurihydrogenibium sp. YO3AOP1 (Prokaryotes > Bacteria > Aquificota > Sulfurihydrogenibium)
Derived from the reference map by orthology, which does not show that the pathway is active here.
Class: Metabolism > Biosynthesis of other secondary metabolites

## Reactions
- L-Methionine => S-Adenosyl-L-methionine. Orthophosphate + Diphosphate + S-Adenosyl-L-methionine <=> ATP + L-Methionine + H2O (R00177, EC 2.5.1.6). Catalysed by S-adenosylmethionine synthetase: SYO3AOP1_0095, SYO3AOP1_1276.
- 3-Dehydroshikimate => 3,5-Dehydroshikimate. 3-Dehydroshikimate + NADP+ <=> 3,5-Dehydroshikimate + NADPH + H+ (R12885, EC 1.1.1.25). Catalysed by shikimate dehydrogenase: SYO3AOP1_1303.
